Organism: Vreelandella nanhaiensis. Proteins placed by automatic annotation (unreviewed entries).

Member: D-alanine--D-alanine ligase (EC 6.3.2.4). Genes: ddl (ELY38_17825, A0A433KHA4)
  2 D-alanine + ATP = D-alanyl-D-alanine + ADP + phosphate + H(+) [RHEA:11224]
Member: UDP-N-acetylmuramate dehydrogenase (EC 1.3.1.98). Genes: murB (ELY38_17930, A0A3S0YEI2)
  UDP-N-acetyl-alpha-D-muramate + NADP(+) = UDP-N-acetyl-3-O-(1-carboxyvinyl)-alpha-D-glucosamine + NADPH + H(+) [RHEA:12248]
Member: glutamate racemase (EC 5.1.1.3). Genes: murI (ELY38_03740, A0A3S0Y6A6)
  L-glutamate = D-glutamate [RHEA:12813]
Member: UDP-N-acetylmuramoyl-L-alanine--D-glutamate ligase (EC 6.3.2.9). Genes: murD (ELY38_17805, A0A433KH72)
  UDP-N-acetyl-alpha-D-muramoyl-L-alanine + D-glutamate + ATP = UDP-N-acetyl-alpha-D-muramoyl-L-alanyl-D-glutamate + ADP + phosphate + H(+) [RHEA:16429]
Member: UDP-N-acetylglucosamine 1-carboxyvinyltransferase (EC 2.5.1.7). Genes: murA (ELY38_17675, A0A433KH47)
  phosphoenolpyruvate + UDP-N-acetyl-alpha-D-glucosamine = UDP-N-acetyl-3-O-(1-carboxyvinyl)-alpha-D-glucosamine + phosphate [RHEA:18681]
Member: UDP-N-acetylmuramate--L-alanine ligase (EC 6.3.2.8). Genes: murC (ELY38_17820, A0A433KHD1)
  UDP-N-acetyl-alpha-D-muramate + L-alanine + ATP = UDP-N-acetyl-alpha-D-muramoyl-L-alanine + ADP + phosphate + H(+) [RHEA:23372]
Member: UDP-N-acetylmuramoyl-L-alanyl-D-glutamate--2,6-diaminopimelate ligase (EC 6.3.2.13). Genes: murE (ELY38_17790, A0A3S0YEH0)
  UDP-N-acetyl-alpha-D-muramoyl-L-alanyl-D-glutamate + meso-2,6-diaminopimelate + ATP = UDP-N-acetyl-alpha-D-muramoyl-L-alanyl-gamma-D-glutamyl-meso-2,6-diaminopimelate + ADP + phosphate + H(+) [RHEA:23676]
Member: peptidoglycan glycosyltransferase (EC 2.4.99.28). Genes: rodA (ELY38_12885, A0A3S0W3I8), ftsW (ELY38_17810, A0A3S0Y258), mtgA (ELY38_04590, A0A433KVP4), ELY38_02130 (A0A433KXG9)
  [GlcNAc-(1->4)-Mur2Ac(oyl-L-Ala-gamma-D-Glu-L-Lys-D-Ala-D-Ala)](n)-di-trans,octa-cis-undecaprenyl diphosphate + beta-D-GlcNAc-(1->4)-Mur2Ac(oyl-L-Ala-gamma-D-Glu-L-Lys-D-Ala-D-Ala)-di-trans,octa-cis-undecaprenyl diphosphate = [GlcNAc-(1->4)-Mur2Ac(oyl-L-Ala-gamma-D-Glu-L-Lys-D-Ala-D-Ala)](n+1)-di-trans,octa-cis-undecaprenyl diphosphate + di-trans,octa-cis-undecaprenyl diphosphate + H(+) [RHEA:23708]
Member: UDP-N-acetylmuramoyl-tripeptide--D-alanyl-D-alanine ligase (EC 6.3.2.10). Genes: murF (ELY38_17795, A0A433KH93)
  D-alanyl-D-alanine + UDP-N-acetyl-alpha-D-muramoyl-L-alanyl-gamma-D-glutamyl-meso-2,6-diaminopimelate + ATP = UDP-N-acetyl-alpha-D-muramoyl-L-alanyl-gamma-D-glutamyl-meso-2,6-diaminopimeloyl-D-alanyl-D-alanine + ADP + phosphate + H(+) [RHEA:28374]
Member: phospho-N-acetylmuramoyl-pentapeptide-transferase (EC 2.7.8.13). Genes: mraY (ELY38_17800, A0A3S0W0E7)
  UDP-N-acetyl-alpha-D-muramoyl-L-alanyl-gamma-D-glutamyl-meso-2,6-diaminopimeloyl-D-alanyl-D-alanine + di-trans,octa-cis-undecaprenyl phosphate = di-trans,octa-cis-undecaprenyl diphospho-N-acetyl-alpha-D-muramoyl-L-alanyl-D-glutamyl-meso-2,6-diaminopimeloyl-D-alanyl-D-alanine + UMP [RHEA:28386]
Member: undecaprenyldiphospho-muramoylpentapeptide beta-N-acetylglucosaminyltransferase (EC 2.4.1.227). Genes: murG (ELY38_17815, A0A3S0W4W4)
  di-trans,octa-cis-undecaprenyl diphospho-N-acetyl-alpha-D-muramoyl-L-alanyl-D-glutamyl-meso-2,6-diaminopimeloyl-D-alanyl-D-alanine + UDP-N-acetyl-alpha-D-glucosamine = di-trans,octa-cis-undecaprenyl diphospho-[N-acetyl-alpha-D-glucosaminyl-(1->4)]-N-acetyl-alpha-D-muramoyl-L-alanyl-D-glutamyl-meso-2,6-diaminopimeloyl-D-alanyl-D-alanine + UDP + H(+) [RHEA:31227]
Other members. Genes: ftsI (ELY38_17785, A0A3S0W4C9), ELY38_12870 (A0A3S0W768), ELY38_12825 (A0A3S0Y2G8), ELY38_12815 (A0A3S0Y5J3), mrdA (ELY38_12890, A0A3S0Y5J9), murJ (ELY38_05550, A0A3S0Y8P7), ELY38_01255 (A0A3S0YAD2), ELY38_14070 (A0A433KKF3), ELY38_12435 (A0A433KLW1)

Pathway: peptidoglycan biosynthesis (cell wall biogenesis) in Vreelandella nanhaiensis.
